D-ribose degradation in Roseinatronobacter ekhonensis

Class: Carbohydrate metabolism. Proteins placed by automatic annotation (unreviewed entries).

Sub-pathway: D-ribose 5-phosphate from beta-D-ribopyranose
Step 2 of 2: ribokinase (EC 2.7.1.15). Genes: rbsK (ROE7235_01069, A0A3B0M7E4)
  D-ribose + ATP = D-ribose 5-phosphate + ADP + H(+) [RHEA:13697]
